Glutathione metabolism in Hansschlegelia quercus

Class: Sulfur metabolism. Proteins placed by automatic annotation (unreviewed entries).

Member: glutathione gamma-glutamate hydrolase (EC 3.4.19.13); gamma-glutamyltransferase (EC 2.3.2.2). Genes: ggt (EYR15_07655, A0A4Q9GHX3)
  an S-substituted glutathione + H2O = an S-substituted L-cysteinylglycine + L-glutamate [RHEA:59468]
  an N-terminal (5-L-glutamyl)-[peptide] + an alpha-amino acid = 5-L-glutamyl amino acid + an N-terminal L-alpha-aminoacyl-[peptide] [RHEA:23904]
  glutathione + H2O = L-cysteinylglycine + L-glutamate [RHEA:28807]
